Organism: Candidatus Rickettsiella viridis. Proteins placed by automatic annotation (unreviewed entries).

Sub-pathway: menaquinol from 1,4-dihydroxy-2-naphthoate
Step 2 of 2: demethylmenaquinone methyltransferase (EC 2.1.1.163); 2-methoxy-6-polyprenyl-1,4-benzoquinol methylase (EC 2.1.1.201). Genes: ubiE (RVIR1_14380, A0A2Z5UXN9)
  a 2-demethylmenaquinol + S-adenosyl-L-methionine = a menaquinol + S-adenosyl-L-homocysteine + H(+) [RHEA:42640]
  a 2-methoxy-6-(all-trans-polyprenyl)benzene-1,4-diol + S-adenosyl-L-methionine = a 5-methoxy-2-methyl-3-(all-trans-polyprenyl)benzene-1,4-diol + S-adenosyl-L-homocysteine + H(+) [RHEA:28286]

Pathway: menaquinone biosynthesis (quinol/quinone metabolism) in Candidatus Rickettsiella viridis.
